A KEGG organism pathway
Organism: Castanea sativa (European chestnut) (Eukaryotes > Plants > Eudicots > Beech family)
Projected from a reference pathway through KEGG orthologs, so not all of it need apply to this organism.
Only part of this genome's gene assignments is listed here.

Genes:
  142610328: ABC transporter G family member 22 isoform X1 [K05681]
  142611848: LOW QUALITY PROTEIN: ABC transporter G family member 14 [K05681]
  142630201: ABC transporter G family member 11 [K05681]
  142631554: ABC transporter G family member 5 [K05681]
  142638481: ABC transporter G family member 10-like [K05681]
  142638754: LOW QUALITY PROTEIN: ABC transporter G family member 26 [K05681]
  142639570: ABC transporter G family member 9 [K05681]
  142641469: ABC transporter G family member 6-like [K05681]
  142642922: ABC transporter G family member 1-like [K05681]

This pathway is Folate transport and metabolism - Castanea sativa (European chestnut).
KEGG pathway csaa04981
Class: Organismal Systems > Digestive system
